Urea degradation in Mycolicibacterium phlei DSM 43239 = CCUG 21000

Class: Nitrogen metabolism. Proteins placed by automatic annotation (unreviewed entries).

Sub-pathway: CO(2) and NH(3) from urea (urease route)
Step 1 of 1: urease (EC 3.5.1.5). Genes: ureB (MPHL21000_21625, A0A5N5USH9), ureA (MPHL21000_21630, A0A5N5UU13), ureC (MPHL21000_19540, A0A5N5UV13), ureB (MPHL21000_19545, A0A5N5UV25)
  urea + 2 H2O + H(+) = hydrogencarbonate + 2 NH4(+) [RHEA:20557]
